Clusters of the STRING functional association network
Organism: Acinetobacter pittii PHEA-2
Each line gives the genes, then the name.

guaD, hyuR, pucI, yedX, xdhC, xdhB, xdhA, guaD-2, hpt, cda1, uao, ADY83407.1, ncs2, aba2, alc, allA, ybbK, ppnP, add-2 -> Purine nucleobase metabolic process, and Aldehyde oxidase/xanthine dehydrogenase
hyuR, yedX, cda1, uao, ADY83407.1, ncs2 -> Transthyretin, and 2-oxo-4-hydroxy-4-carboxy-5-ureidoimidazoline decarboxylase activity
guaD, xdhC, xdhB, xdhA, guaD-2, hpt -> Aldehyde oxidase/xanthine dehydrogenase, and Guanine metabolic process
ADY83375.1, ADY83377.1, ADY83378.1, yebA-2, ADY83382.1 -> Mixed, incl. Septum digestion after cytokinesis, and Metallo-beta-lactamase superfamily
ADY81120.1, ADY81121.1, fdxA, idh, idh2, idh3, ADY82537.1, ndh, slyD, phrB, ADY82542.1, ADY82543.1, icaA, ADY82545.1, ADY82546.1 -> Mixed, incl. Monomeric isocitrate dehydrogenase, and NADH oxidation
ADY82542.1, ADY82543.1, icaA, ADY82545.1, ADY82546.1 -> Mixed, incl. cyclic-di-GMP binding, and Serine hydrolase activity
ADY81120.1, ADY81121.1, fdxA, idh, idh2, idh3 -> Monomeric isocitrate dehydrogenase, and Peptidase M15
ADY82567.1, ADY82568.1, miaE, pdxJ, recO, ADY82573.1, era, rnc, ADY82576.1, lepB, lepA, ADY82579.1, degP, recJ, pdxH -> Mixed, incl. Pyridoxine biosynthesis, and Small GTP-binding protein domain
ADY80900.1, ADY80901.1, ADY80902.1, ADY80903.1, ADY83163.1, ADY83164.1, ADY83165.1, ADY83166.1, ADY83167.1, glyQ, glyS, ADY83174.1, ADY83175.1 -> Mixed, incl. glycyl-tRNA aminoacylation, and Lysozyme inhibitor LprI
ADY83163.1, ADY83164.1, ADY83165.1, ADY83166.1, ADY83167.1, glyQ, glyS -> Mixed, incl. glycyl-tRNA aminoacylation, and Lysozyme inhibitor LprI
miaE, recO, ADY82573.1, era, rnc, ADY82576.1, lepB, lepA, ADY82579.1, degP -> Mixed, incl. Small GTP-binding protein domain, and Peptidase S1C
ADY80924.1, yejB, yejE, yejF, noxB, ADY81163.1, ADY81365.1, artM, yckA, glnQ, glnH, glnH-2, gltI, gltJ, gltK, gltL, bla, ADY81563.1, hbpA, oppA, thoP1, gsiC, appC, gsiA, ADY81570.1, gsiB, y4tP, ADY81743.1, ADY81744.1, gsiB-2, hisP, hisM, hisQ, argT, ADY82689.1 -> Mixed, incl. Peptide transport, and Amino acid ABC transporter, permease protein, 3-TM domain
ADY80924.1, yejB, yejE, yejF, noxB, ADY81163.1, bla, ADY81563.1, hbpA, oppA, thoP1, gsiC, appC, gsiA, ADY81570.1, gsiB, y4tP, ADY81743.1, ADY81744.1, gsiB-2, ADY82689.1 -> Peptide transport, and Solute-binding protein family 5
ADY80924.1, yejB, yejE, yejF, noxB, hbpA, oppA, gsiC, appC, gsiA, gsiB, y4tP, ADY81743.1, ADY81744.1, gsiB-2 -> Peptide transport, and Solute-binding protein family 5
gsiC, appC, gsiA, gsiB, y4tP, ADY81743.1, ADY81744.1, gsiB-2 -> Oligopeptide transport, and Oligopeptide/dipeptide ABC transporter, C-terminal
miaE, recO, ADY82573.1, era, rnc -> Mixed, incl. mRNA processing, and K Homology domain, type 2
ADY80924.1, yejB, yejE, yejF, noxB -> Peptide transport
artM, yckA, glnQ, glnH, glnH-2, gltI, gltJ, gltK, gltL, hisP, hisM, hisQ, argT -> Amino acid ABC transporter, permease protein, 3-TM domain, and Ligand-gated channel activity
artM, yckA, glnQ, glnH, glnH-2 -> Ligand-gated channel activity, and ABC transporter membrane protein permease protein ArtM/GltK/GlnP/TcyL/YhdX-like
ADY81817.1, pho2, ADY81994.1, ADY81995.1, ADY81997.1, ADY81998.1, ADY81999.1, ADY82000.1, ADY82001.1, ADY83589.1 -> Mixed, incl. Survival protein SurE, and Nitroreductase Frm2/Hbn1-like
ADY81997.1, ADY81998.1, ADY81999.1, ADY82000.1, ADY82001.1 -> Mixed, incl. Domain in cystathionine beta-synthase and other proteins., and Tetratricopeptide-like helical domain superfamily
ADY80953.1, cycA, ADY80957.1, ADY80959.1, ADY80960.1, lrp, putR, lrp-8, ADY81500.1, trmA, lrp-3, gabP, afmid, pheP, kynU, lrp-5, guaA, lrp-2, aroP-2, pdc1, lrp-6, aroP-3, ADY82946.1, ADY82947.1, mmuP, ADY83258.1, mmuP-2, ADY83262.1, ADY83263.1, gabP-2, gabP2, lrpB, ywoC, cycA2 -> Mixed, incl. AsnC-type HTH domain, and Amino acid permease/ SLC12A domain
ADY80953.1, lrp, putR, lrp-8, ADY81500.1, trmA, lrp-3, afmid, pheP, kynU, lrp-5, guaA, lrp-2, aroP-2, pdc1, lrp-6, ADY82946.1, ADY82947.1, lrpB, ywoC -> Mixed, incl. AsnC-type HTH domain, and Amino acid permease, conserved site
ADY80953.1, lrp, putR, lrp-8, ADY81500.1, trmA, lrp-3, lrp-2, aroP-2, pdc1, lrp-6, lrpB, ywoC -> AsnC-type HTH domain, and TPP-binding enzyme, conserved site
ADY80953.1, lrp, putR, lrp-8, lrp-2, lrpB, ywoC -> AsnC-type HTH domain
afmid, pheP, kynU, lrp-5, guaA -> Mixed, incl. Quinolinate biosynthetic process, and Transcription regulator HTH, AsnC-type, conserved site
cycA, ADY80957.1, ADY80959.1, ADY80960.1, gabP, aroP-3, mmuP, ADY83258.1, mmuP-2, gabP-2, gabP2, cycA2 -> Amino acid permease/ SLC12A domain
aroP-3, mmuP, gabP-2, gabP2, cycA2 -> Beta-alanine metabolic process, and Amino acid permease, conserved site
hsdM, ADY80763.1, ADY80764.1, ADY80765.1, hsdR, ADY80767.1, ADY81104.1, ADY81105.1, ADY81169.1, ADY81172.1, ADY81173.1, ADY81201.1, ADY81662.1, acpD, hsdR-2, hsdM-2, ADY81790.1, ADY82069.1, ADY82472.1, ADY82473.1, ADY82755.1, ADY83306.1, ADY83307.1, ADY83309.1, ADY83310.1, ADY83311.1 -> Mixed, incl. HxlR-like helix-turn-helix, and DNA modification
hsdM, ADY80763.1, ADY80764.1, ADY80765.1, hsdR, ADY80767.1, ADY81104.1, ADY81105.1, hsdR-2, hsdM-2, ADY81790.1, ADY82472.1, ADY82473.1 -> Mixed, incl. DNA modification, and tRNA endonuclease-like domain superfamily
hsdM, ADY80763.1, ADY80764.1, ADY80765.1, hsdR -> DNA restriction-modification system, and DNA methylase, adenine-specific
ADY81169.1, ADY81172.1, ADY81173.1, ADY81201.1, ADY81662.1, acpD, ADY82069.1, ADY82755.1, ADY83306.1, ADY83307.1, ADY83309.1, ADY83310.1, ADY83311.1 -> Mixed, incl. HxlR-like helix-turn-helix, and NADH:quinone oxidoreductase, FMN-dependent
ADY81169.1, ADY81201.1, ADY81662.1, acpD, ADY82069.1, ADY82755.1, ADY83309.1 -> HxlR-like helix-turn-helix
vdlD, ADY82721.1, atl1, ADY82723.1, ADY82827.1, ADY82829.1, bacA, ylbK-2, ADY82833.1, ADY82834.1, ADY82835.1, ADY83516.1, ADY83517.1 -> Mixed, incl. Symport, and Cytosolic acyl coenzyme A thioester hydrolase
vdlD, bacA, ylbK-2, ADY82833.1, ADY82834.1, ADY82835.1 -> Mixed, incl. Alanine transport, and Cytosolic acyl coenzyme A thioester hydrolase
ADY82721.1, atl1, ADY82723.1, ADY82827.1, ADY82829.1 -> 6-O-methylguanine DNA methyltransferase, DNA binding domain, and Signal
ADY81074.1, cspV, ADY81082.1, ADY81132.1, ADY81133.1, ADY81134.1, cspG, ADY81136.1, ADY81137.1, ADY81138.1 -> Mixed, incl. Cold-shock (CSD) domain
ADY81134.1, cspG, ADY81136.1, ADY81137.1, ADY81138.1 -> Mixed, incl. Cold-shock (CSD) domain
rluD, ADY80695.1, yggS, miaA, ADY82188.1, ADY82189.1, ADY82190.1, ADY82191.1, gcp, ADY83815.1, ADY83816.1, recN, rlmB, ADY83821.1, truA, ADY83923.1, mesJ, ADY84104.1, yeaZ -> Mixed, incl. tRNA threonylcarbamoyladenosine modification, and Pseudouridine synthesis
miaA, ADY82188.1, ADY82189.1, ADY82190.1, ADY82191.1, gcp, ADY83815.1, ADY83816.1, recN, rlmB, ADY83821.1, truA, ADY83923.1, yeaZ -> Mixed, incl. tRNA threonylcarbamoyladenosine modification, and Pseudouridine synthesis
